Nitrogen metabolism in Brassica rapa

Class: Energy metabolism. Proteins placed by automatic annotation (unreviewed entries).

Member: glutamate synthase (NADH) (EC 1.4.1.14). Genes: Bra029067 (M4EJV1)
  2 L-glutamate + NAD(+) = L-glutamine + 2-oxoglutarate + NADH + H(+) [RHEA:13753]
Other members. Genes: Bra000220 (M4C7P2), Bra009483 (M4CZ36), Bra016948 (M4DKB9), BRAPAZ1V2_A10P33070.2 (A0A3P6D0B3), BRAPAZ1V2_A03P15030.2 (A0A8D9GGG2), BRAPAZ1V2_A03P22940.2 (A0A8D9GHW7), BRAPAZ1V2_A04P32620.2 (A0A8D9I2Z7)
